A KEGG organism pathway
Organism: Rivularia sp. PCC 7116 (Prokaryotes > Bacteria > Cyanobacteriota > Rivularia)
Genes are placed on KEGG's reference pathway by orthology. The organism may not use every step.

Genes
* Riv7116_2654: protein translocase subunit secY/sec61 alpha [K03076]
* Riv7116_0835: preprotein translocase, SecE subunit [K03073]
* Riv7116_2672: protein translocase, SecG subunit [K03075]
* Riv7116_1612: protein-export membrane protein, SecD/SecF family [K03072]
* Riv7116_1611: protein translocase subunit secF [K03074]
* Riv7116_0179: membrane protein insertase, YidC/Oxa1 family, C-terminal domain protein [K03217]
* Riv7116_4330: protein translocase subunit secA [K03070; EC 7.4.2.8]
* Riv7116_0349: signal recognition particle subunit FFH/SRP54 (srp54) [K03106; EC 3.6.5.4]
* Riv7116_3440: Bacterial signal recognition particle RNA [K01983]
* Riv7116_1541: signal recognition particle-docking protein FtsY [K03110]
* Riv7116_0004: arsenite-activated ATPase ArsA [K01551; EC 7.3.2.7, 7.3.-.-]
* Riv7116_0803: twin arginine-targeting protein translocase, TatA/E family [K03116]
* Riv7116_1911: twin arginine-targeting protein translocase, TatA/E family [K03116]
* Riv7116_0144: twin arginine targeting protein translocase subunit TatC [K03118]
* Riv7116_0286: signal peptidase I [K03100; EC 3.4.21.89]
* Riv7116_5827: signal peptidase I [K03100; EC 3.4.21.89]
* Riv7116_0560: signal peptidase II [K03101; EC 3.4.23.36]

This pathway is Protein export - Rivularia sp. PCC 7116.
KEGG pathway riv03060
Class: Genetic Information Processing > Folding, sorting and degradation

The protein export is the active transport of proteins from the cytoplasm to the exterior of the cell, or to the periplasmic compartment in Gram-negative bacteria. The sec dependent pathway is the general protein export system that transports newly synthesized proteins into or across the cell membrane. The translocation channel is formed from a conserved trimeric membrane protein complex, called the Sec61/SecY complex. The twin-arginine translocation (Tat) pathway is another protein transport system that transports folded proteins in bacteria, archaea, and chloroplasts. Many Tat systems comprise three functionally different membrane proteins, TatA, TatB, and TatC, but TatA and TatE seem to have overlapping functions, with TatA having by far the more important role.
